EMBL GEMs Pontibacillus marinus BH030004 DSM 16465: Amino Acid Metabolism
Organism: Pontibacillus marinus BH030004 DSM 16465
3 reactions and 4 genes.
The model file names no subsystems; reactions are grouped by the subsystem or pathway that their identifiers have in BiGG, VMH, KEGG or MetaCyc, so a group may be only a fragment of its pathway.

reaction | equation | compartment | EC | gene rule | PMID
L-alanine dehydrogenase | L-Alanine + H2O + NAD+ → H+ + NADH + Ammonium + Pyruvate | cytosol | 1.4.1.1 | WP_027447609.1 | -
Ornithine transacetylase | N2-Acetyl-L-ornithine + L-Glutamate ⇌ N-Acetyl-L-glutamate + Ornithine | cytosol | 2.3.1.35 | WP_027445729.1 or WP_027448397.1 | -
Phenylacetate-CoA ligase (hydroxyphenylacetate) | ATP + CoA + 4-Hydroxyphenylacetate → AMP + Diphosphate + 4 Hydroxyphenylacetyl CoA C29H42N7O18P3S | cytosol | 6.2.1.- | WP_027446578.1 | -

Genes: WP_027447609.1, WP_027445729.1, WP_027448397.1, WP_027446578.1